# Solute transport > primary active transport > V-type ATPase complex > membrane V0 subcomplex

Organism: Cyanidioschyzon merolae
Source: MapMan bin assignment (Mercator4 X4, Ensembl Plants 39)

Solute transport > primary active transport > V-type ATPase complex > membrane V0 subcomplex > subunit a (1):
CYME_CMD095C

Solute transport > primary active transport > V-type ATPase complex > membrane V0 subcomplex > subunit c (2):
- CYME_CMQ323C (V-type ATPase V0 subunit c)
- CYME_CMS332C (V-type ATPase V0 subunit c)

Solute transport > primary active transport > V-type ATPase complex > membrane V0 subcomplex > subunit e (1):
CYME_CMD029C

Identifier: 24.1.1.1
Parent bin: Solute transport > primary active transport > V-type ATPase complex
Child terms with annotated genes: Solute transport > primary active transport > V-type ATPase complex > membrane V0 subcomplex > subunit a (1); Solute transport > primary active transport > V-type ATPase complex > membrane V0 subcomplex > subunit c (2); Solute transport > primary active transport > V-type ATPase complex > membrane V0 subcomplex > subunit e (1)
